Downregulation of TGF-beta receptor signaling

Organism: Sus scrofa
Source: Reactome R-SSC-2173788; GO: negative regulation of transforming growth factor beta receptor signaling pathway (GO:0030512)

Inferred computationally, by protein orthology, from the curated human pathway; names of forms and residue numbers follow that pathway's proteins.

Evidence (PubMed): 15781469, 15496141, 14701756, 20129061, 9215638, 9335507, 11278251, 22045334, 10757800, 11158580, 16027725, 19758997, 10519551, 20937913, 11163210, 20061380, 12519765, 16061177, 22344298, 14718519, 12151385

Part of: TGF-beta receptor signaling activates SMADs

Steps, following the curated links (steps without a link are placed after those that make their inputs):

Reaction 1: MTMR4 binds phosphorylated SMAD2/3
Reaction: p-S423,S425-SMAD3 [cytosol] + MTMR4 [early endosome membrane] → p-2S-SMAD2/3:MTMR4 [early endosome membrane]
Where:
  p-S423,S425-SMAD3: with O-phospho-L-serine at 423, O-phospho-L-serine at 425
  p-2S-SMAD2/3:MTMR4 = complex of p-S423,S425-SMAD3, MTMR4
Evidence (PubMed): 20061380
Follows, from another pathway: Phosphorylated SMAD2/3 dissociates from TGFBR (in TGF-beta receptor signaling activates SMADs)
Followed by: step 2

Reaction 2: MTMR4 dephosphorylates SMAD2/3
Reaction: H2O [cytosol] + p-2S-SMAD2/3:MTMR4 [early endosome membrane] → Pi [cytosol] + SMAD3 [cytosol] + MTMR4 [early endosome membrane]
Catalyst: p-2S-SMAD2/3:MTMR4 [early endosome membrane], protein serine/threonine phosphatase activity (active unit: MTMR4) (EC 3.1.3.16)
Evidence (PubMed): 20061380

Reaction 3: SMAD3 binds STUB1 (CHIP)
Reaction: SMAD3 + STUB1 → SMAD3:STUB1
Compartment: cytosol
Where:
  SMAD3:STUB1 = complex of SMAD3, STUB1
Evidence (PubMed): 15781469, 14701756
Followed by: step 4

Reaction 4: STUB1 (CHIP) ubiquitinates SMAD3
Reaction: SMAD3:STUB1 + ubiquitin → STUB1 + Ub-SMAD3
Compartment: cytosol
Catalyst: SMAD3:STUB1, ubiquitin-protein transferase activity (active unit: STUB1) (EC 6.3.2.19)
Where:
  ubiquitin = any of RPS27A(1-76), UBA52(1-76), UBC(1-76)
  Ub-SMAD3 = complex of ubiquitin, SMAD3
Evidence (PubMed): 15781469, 14701756
Followed by: step 5

Reaction 5: Degradation of ubiquitinated SMAD3 (degradation)
Reaction: Ub-SMAD3 → (degraded)
Compartment: cytosol
Evidence (PubMed): 15781469, 14701756

Reaction 6: PMEPA1 sequesters unphosphorylated SMAD2/3
Reaction: PMEPA1 [plasma membrane] + SMAD3 [cytosol] → SMAD2/3:PMEPA1 [plasma membrane]
Where:
  SMAD2/3:PMEPA1 = complex of PMEPA1, SMAD3
Evidence (PubMed): 20129061

Reaction 7: BAMBI interferes with the interaction of type I receptor with type II receptor
Reaction: SMAD7 [cytosol] + TGFB1:TGFBR2:p-TGFBR1 [plasma membrane] + BAMBI [plasma membrane] → TGFB1: TGFBR2: p-TGFBR1: BAMBI: SMAD7 [plasma membrane]
Where:
  TGFB1:TGFBR2:p-TGFBR1 = complex of Dimeric TGFB1, p-TGFBR1, TGFBR2 homodimer
  Dimeric TGFB1 = complex of 2 TGFB1
  p-TGFBR1 = complex of 2 p-4S,T185,T186-TGFBR1
  p-4S,T185,T186-TGFBR1: with O-phospho-L-serine at 165, O-phospho-L-threonine at 185, O-phospho-L-threonine at 186, O-phospho-L-serine at 187, O-phospho-L-serine at 189, O-phospho-L-serine at 191
  TGFBR2 homodimer = complex of 2 TGFBR2
  TGFB1: TGFBR2: p-TGFBR1: BAMBI: SMAD7 = complex of SMAD7, TGFB1:TGFBR2:p-TGFBR1, BAMBI
Evidence (PubMed): 19758997, 10519551

Reaction 8: STRAP stabilizes interaction of activated TGF-beta receptor complex with SMAD7
Reaction: SMAD7 [cytosol] + TGFB1:p-TGFBR:STRAP [plasma membrane] → TGFB1: p-TGFBR: STRAP: SMAD7 [plasma membrane]
Where:
  TGFB1:p-TGFBR:STRAP = complex of TGFB1:TGFBR2:p-TGFBR1, STRAP
  TGFB1: p-TGFBR: STRAP: SMAD7 = complex of SMAD7, TGFB1:p-TGFBR:STRAP
Evidence (PubMed): 10757800

Reaction 9: Degradation of TGF-beta receptor complex (degradation)
Reaction: TGFB1:TGFBR2:Ub-p-TGFBR1:Ub-SMAD7 → (degraded)
Compartment: plasma membrane
Where:
  TGFB1:TGFBR2:Ub-p-TGFBR1:Ub-SMAD7 = complex of 2 ubiquitin, TGFB1: p-TGFBR: I-SMAD7
  TGFB1: p-TGFBR: I-SMAD7 = complex of SMAD7, TGFB1:TGFBR2:p-TGFBR1
Evidence (PubMed): 15496141, 11163210, 11278251

Reaction 10: PMEPA1 sequesters phosphorylated SMAD2/3
Reaction: p-S423,S425-SMAD3 [cytosol] + PMEPA1 [early endosome membrane] → p-2S-SMAD2/3:PMEPA1 [early endosome membrane]
Where:
  p-2S-SMAD2/3:PMEPA1 = complex of p-S423,S425-SMAD3, PMEPA1
Evidence (PubMed): 20129061
Follows, from another pathway: Phosphorylated SMAD2/3 dissociates from TGFBR (in TGF-beta receptor signaling activates SMADs)

Reaction 11: I-SMAD competes with SMAD2/3 for type I receptor (TGFBR1)
Reaction: SMAD7 [cytosol] + TGFB1:TGFBR2:p-TGFBR1 [plasma membrane] → TGFB1: p-TGFBR: I-SMAD7 [plasma membrane]
Evidence (PubMed): 9215638, 9335507

Reaction 12: SMAD7 binds to SMURF2
Reaction: SMURF2 + SMAD7 → SMAD7:SMURF2
Compartment: nucleoplasm
Where:
  SMAD7:SMURF2 = complex of SMURF2, SMAD7
Evidence (PubMed): 11163210, 16061177

Members (14): BAMBI, MTMR4, PMEPA1, RPS27A, SMAD3, SMAD7, SMURF2, STRAP, STUB1, TGFB1, TGFBR1, TGFBR2, UBA52, UBC